RNA degradation - Mycolicibacterium litorale
KEGG pathway mll03018
Organism: Mycolicibacterium litorale (Prokaryotes > Bacteria > Actinomycetota > Mycolicibacterium)
Genes are placed on KEGG's reference pathway by orthology. The organism may not use every step.
Only part of this genome's gene assignments is listed here.
Class: Genetic Information Processing > Folding, sorting and degradation

The correct processing, quality control and turnover of cellular RNA molecules are critical to many aspects in the expression of genetic information. In eukaryotes, two major pathways of mRNA decay exist and both pathways are initiated by poly(A) shortening of the mRNA. In the 5' to 3' pathway, this is followed by decapping which then permits the 5' to 3' exonucleolytic degradation of transcripts. In the 3' to 5' pathway, the exosome, a large multisubunit complex, plays a key role. The exosome exists in archaeal cells, too. In bacteria, endoribonuclease E, a key enzyme involved in RNA decay and processing, organizes a protein complex called degradosome. RNase E or R interacts with the phosphate-dependent exoribonuclease polynucleotide phosphorylase, DEAD-box helicases, and additional factors in the RNA-degrading complex.

## Genes
- B1R94_17715: polyribonucleotide nucleotidyltransferase [K00962; EC 2.7.7.8]
- B1R94_03665: chaperonin GroL [K04077; EC 5.6.1.7]
- B1R94_07185: ATP-dependent RNA helicase [K05592; EC 5.6.2.7]
